Organism: Peptoniphilus harei ACS-146-V-Sch2b. Proteins placed by automatic annotation (unreviewed entries).

Member: thymidylate synthase (FAD) (EC 2.1.1.148). Genes: thyX (HMPREF9286_0547, E4KWI1)
  dUMP + (6R)-5,10-methylene-5,6,7,8-tetrahydrofolate + NADPH + H(+) = dTMP + (6S)-5,6,7,8-tetrahydrofolate + NADP(+) [RHEA:29043]

Pathway: dTTP biosynthesis (pyrimidine metabolism) in Peptoniphilus harei ACS-146-V-Sch2b.
